Polypeptide chain elongation in Methylophilales bacterium HTCC2181

Class: Protein biosynthesis. Proteins placed by automatic annotation (unreviewed entries).

Other members. Genes: efp (MB2181_03595, A0P6G6)
